# One carbon pool by folate - Paeniglutamicibacter sp. Y32M11
KEGG pathway paey00670
Organism: Paeniglutamicibacter sp. Y32M11 (Prokaryotes > Bacteria > Actinomycetota > Paeniglutamicibacter)
Projected from a reference pathway through KEGG orthologs, so not all of it need apply to this organism.
Class: Metabolism > Metabolism of cofactors and vitamins

C1-unit interconversion, prokaryotes (module M00140, complete in this genome):
Step 1: Tetrahydrofolate <=> 5,10-Methylenetetrahydrofolate. 5,10-Methylenetetrahydrofolate + Glycine + H2O <=> Tetrahydrofolate + L-Serine (R00945, EC 2.1.2.1). Catalysed by glycine hydroxymethyltransferase: KUF55_02925, KUF55_03515, KUF55_14005.
Step 2: 5,10-Methylenetetrahydrofolate <=> 5,10-Methenyltetrahydrofolate. 5,10-Methylenetetrahydrofolate + NADP+ <=> 5,10-Methenyltetrahydrofolate + NADPH (R01220, EC 1.5.1.5). Catalysed by methylenetetrahydrofolate dehydrogenase (NADP+) / methenyltetrahydrofolate cyclohydrolase: KUF55_03520.
Step 3: 5,10-Methenyltetrahydrofolate <=> 10-Formyltetrahydrofolate. 5,10-Methenyltetrahydrofolate + H2O <=> 10-Formyltetrahydrofolate + H+ (R01655, EC 3.5.4.9). Catalysed by methylenetetrahydrofolate dehydrogenase (NADP+) / methenyltetrahydrofolate cyclohydrolase: KUF55_03520.
Step 4: 10-Formyltetrahydrofolate <=> Tetrahydrofolate. Tetrahydrofolate + Formate + ATP <=> ADP + Orthophosphate + 10-Formyltetrahydrofolate (R00943, EC 6.3.4.3). Catalysed by formate--tetrahydrofolate ligase: KUF55_18520.

Betaine biosynthesis, choline => betaine (module M00555, complete in this genome):
Step 1: Choline => Betaine aldehyde. Choline + Oxygen <=> Betaine aldehyde + Hydrogen peroxide (R01022, EC 1.1.3.17). Catalysed by choline oxidase: KUF55_03675.
Step 2: Betaine aldehyde => Betaine. Betaine aldehyde + NAD+ + H2O <=> Betaine + NADH + 2 H+ (R02565, EC 1.2.1.8). Catalysed by betaine-aldehyde dehydrogenase: KUF55_03670, KUF55_13965. Alternatively: Betaine aldehyde + NADP+ + H2O <=> Betaine + NADPH + 2 H+ (R02566, EC 1.2.1.8). Catalysed by betaine-aldehyde dehydrogenase: KUF55_03670, KUF55_13965. Alternatively: Betaine aldehyde + Oxygen + H2O <=> Betaine + Hydrogen peroxide (R08211, EC 1.1.3.17). Catalysed by choline oxidase: KUF55_03675.

Methionine degradation (module M00035, partly present):
Step 1: L-Methionine => S-Adenosyl-L-methionine. Orthophosphate + Diphosphate + S-Adenosyl-L-methionine <=> ATP + L-Methionine + H2O (R00177, EC 2.5.1.6). Catalysed by S-adenosylmethionine synthetase: metK (KUF55_08500).
Step 2: S-Adenosyl-L-methionine => S-Adenosyl-L-homocysteine. Reaction R04858. No gene is listed for this step.
Step 3: S-Adenosyl-L-homocysteine => L-Homocysteine. Reaction R00192. No gene is listed for this step.
Step 4: L-Serine + L-Homocysteine => L-Cystathionine. L-Serine + L-Homocysteine <=> L-Cystathionine + H2O (R01290, EC 4.2.1.22). Catalysed by cystathionine beta-synthase: KUF55_12645.

Further reactions:
- Tetrahydrofolate + N,N-Dimethylglycine => 5,10-Methylenetetrahydrofolate + Sarcosine. N,N-Dimethylglycine + Tetrahydrofolate + Oxygen <=> Sarcosine + 5,10-Methylenetetrahydrofolate + Hydrogen peroxide (R01564, EC 1.5.3.10). Catalysed by dimethylglycine oxidase: KUF55_01330.
- Tetrahydrofolate <=> 5,10-Methylenetetrahydrofolate. [Protein]-S8-aminomethyldihydrolipoyllysine + Tetrahydrofolate <=> Dihydrolipoylprotein + 5,10-Methylenetetrahydrofolate + Ammonia (R04125, EC 2.1.2.10). Catalysed by glycine cleavage system T protein (aminomethyltransferase): gcvT (KUF55_14015).
- 5,10-Methylenetetrahydrofolate <=> Dihydrofolate. dUMP + 5,10-Methylenetetrahydrofolate <=> Dihydrofolate + dTMP (R02101, EC 2.1.1.45). Catalysed by thymidylate synthase: KUF55_12530.
- Dihydrofolate <=> Tetrahydrofolate. Tetrahydrofolate + NAD+ <=> Dihydrofolate + NADH + H+ (R00936, EC 1.5.1.3). Catalysed by dihydrofolate reductase: KUF55_12535.
- Dihydrofolate <=> Tetrahydrofolate. Tetrahydrofolate + NADP+ <=> Dihydrofolate + NADPH + H+ (R00939, EC 1.5.1.3). Catalysed by dihydrofolate reductase: KUF55_12535.
- 5,10-Methylenetetrahydrofolate => 5-Methyltetrahydrofolate. 5-Methyltetrahydrofolate + NAD+ <=> 5,10-Methylenetetrahydrofolate + NADH + H+ (R07168, EC 1.5.1.54). Catalysed by methylenetetrahydrofolate reductase (NADH): KUF55_03460.
- 5,10-Methenyltetrahydrofolate => Folinic acid. Folinic acid <=> 5,10-Methenyltetrahydrofolate + H2O (R02300, EC 2.1.2.10). Catalysed by glycine cleavage system T protein (aminomethyltransferase): gcvT.
- Folinic acid => 5,10-Methenyltetrahydrofolate. ATP + Folinic acid + H+ <=> ADP + Orthophosphate + 5,10-Methenyltetrahydrofolate (R02301, EC 6.3.3.2). Catalysed by 5-formyltetrahydrofolate cyclo-ligase: KUF55_11995.
- 5,10-Methenyltetrahydrofolate => Tetrahydrofolate. 5'-Phosphoribosylglycinamide + 5,10-Methenyltetrahydrofolate + H2O <=> 5'-Phosphoribosyl-N-formylglycinamide + Tetrahydrofolate (R04326, EC 2.1.2.2). Catalysed by phosphoribosylglycinamide formyltransferase 1: purN (KUF55_03395).
- 10-Formyltetrahydrofolate => Tetrahydrofolate. 10-Formyltetrahydrofolate + H2O <=> Formate + Tetrahydrofolate (R00944, EC 3.5.1.10). Catalysed by formyltetrahydrofolate deformylase: purU (KUF55_01325), purU (KUF55_03505).
- 10-Formyltetrahydrofolate <=> Tetrahydrofolate. 10-Formyltetrahydrofolate + 5'-Phosphoribosylglycinamide <=> Tetrahydrofolate + 5'-Phosphoribosyl-N-formylglycinamide (R04325, EC 2.1.2.2). Catalysed by phosphoribosylglycinamide formyltransferase 1: purN.
- 10-Formyltetrahydrofolate <=> Tetrahydrofolate. 10-Formyltetrahydrofolate + 1-(5'-Phosphoribosyl)-5-amino-4-imidazolecarboxamide <=> Tetrahydrofolate + 1-(5'-Phosphoribosyl)-5-formamido-4-imidazolecarboxamide (R04560, EC 2.1.2.3). Catalysed by phosphoribosylaminoimidazolecarboxamide formyltransferase / IMP cyclohydrolase: purH (KUF55_03425).
- Folate => Tetrahydrofolate. Tetrahydrofolate + 2 NAD+ <=> Folate + 2 NADH + 2 H+ (R00937, EC 1.5.1.3). Catalysed by dihydrofolate reductase: KUF55_12535.
- Folate => Tetrahydrofolate. Tetrahydrofolate + 2 NADP+ <=> Folate + 2 NADPH + 2 H+ (R00940, EC 1.5.1.3). Catalysed by dihydrofolate reductase: KUF55_12535.
- Folate <=> Dihydrofolate. Dihydrofolate + NAD+ <=> Folate + NADH + H+ (R02235, EC 1.5.1.3). Catalysed by dihydrofolate reductase: KUF55_12535.
- Folate <=> Dihydrofolate. Dihydrofolate + NADP+ <=> Folate + NADPH + H+ (R02236, EC 1.5.1.3). Catalysed by dihydrofolate reductase: KUF55_12535.

Other genes on the map:
- gcvP (KUF55_14020): aminomethyl-transferring glycine dehydrogenase [K00281; EC 1.4.4.2]
- lpdA (KUF55_06750): dihydrolipoyl dehydrogenase [K00382; EC 1.8.1.4]
- gcvH (KUF55_14010): glycine cleavage system protein GcvH [K02437]

Modules complete in this genome:
- Tetrahydrofolate biosynthesis, GTP => THF (M00126)
- C1-unit interconversion, prokaryotes (M00140)
- Betaine biosynthesis, choline => betaine (M00555)
- Glycine cleavage system (M00621)
